FMN biosynthesis in Amycolatopsis cihanbeyliensis

Class: Cofactor biosynthesis. Proteins placed by automatic annotation (unreviewed entries).

Sub-pathway: FMN from riboflavin (ATP route)
Step 1 of 1: riboflavin kinase (EC 2.7.1.26); FAD synthase (EC 2.7.7.2). Genes: FB471_6191 (A0A542CT92)
  riboflavin + ATP = FMN + ADP + H(+) [RHEA:14357]
  FMN + ATP + H(+) = FAD + diphosphate [RHEA:17237]
